One subsystem of EMBL GEMs Millionella massiliensis Marseille P3215, a genome-scale metabolic model of Millionella massiliensis Marseille P3215: 3 reactions and 1 gene.
The model file names no subsystems; reactions are grouped by the subsystem or pathway that their identifiers have in BiGG, VMH, KEGG or MetaCyc, so a group may be only a fragment of its pathway.

1. Mannase
   H2O + Mannotetraose → D-Mannose + Mannotriose (beta-1,4)  (cytosol)
   Genes: WP_071135337.1

2. Mannase
   H2O + Mannotriose (beta-1,4) → D-Mannose + Mannobiose (beta-1,4)  (cytosol)
   Genes: WP_071135337.1

3. Mannase
   H2O + Mannobiose (beta-1,4) → 2 D-Mannose  (cytosol)
   Genes: WP_071135337.1

Subsystem: Mannan Metabolism